Organism: Setaria viridis
Source: MapMan bin assignment (PLAZA 5.0)

CDP-ethanolamine pathway (7):
- LOC117833411 (ethanolamine-phosphate cytidylyltransferase)
- LOC117841388 (choline/ethanolaminephosphotransferase 1)
- LOC117844987 (probable ethanolamine kinase)
- LOC117853953 (choline/ethanolaminephosphotransferase 1)
- LOC117857144 (serine decarboxylase 1)
- LOC117860264 (ethanolamine-phosphate cytidylyltransferase)
- LOC117864186 (ethanolamine-phosphate cytidylyltransferase)

Extramitochondrial phosphatidylserine decarboxylation pathway (1):
LOC117856955

Mitochondrial phosphatidylserine decarboxylation pathway (8):
LOC117835828, LOC117837714, LOC117839879, LOC117840511, LOC117842823, LOC117843311, LOC117865947, Sevir.2G262832

Acyltransferase (3):
LOC117858062 LOC117852068 LOC117847493

MapMan bin: Lipid metabolism > glycerolipid biosynthesis > phosphatidylethanolamine
Identifier: 5.2.4
Parent bin: Lipid metabolism > glycerolipid biosynthesis
Child terms with annotated genes: Lipid metabolism > glycerolipid biosynthesis > phosphatidylethanolamine > CDP-ethanolamine pathway (7); Lipid metabolism > glycerolipid biosynthesis > phosphatidylethanolamine > extramitochondrial phosphatidylserine decarboxylation pathway (1); Lipid metabolism > glycerolipid biosynthesis > phosphatidylethanolamine > mitochondrial phosphatidylserine decarboxylation pathway (8); Lipid metabolism > glycerolipid biosynthesis > phosphatidylethanolamine > lyso-phosphatidylethanolamine acyltransferase (LPEAT) (3)
